# Biosynthesis of unsaturated fatty acids - Kaistella carnis
KEGG pathway ccas01040
Organism: Kaistella carnis (Prokaryotes > Bacteria > Bacteroidota > Kaistella)
Projected from a reference pathway through KEGG orthologs, so not all of it need apply to this organism.
Class: Metabolism > Lipid metabolism

Reactions:
- Octadecanoyl-[acyl-carrier protein] => Oleoyl-[acyl-carrier protein]. Octadecanoyl-[acyl-carrier protein] + 2 Reduced ferredoxin + Oxygen + 2 H+ <=> Oleoyl-[acyl-carrier protein] + 2 Oxidized ferredoxin + 2 H2O (R03370, EC 1.14.19.2). Catalysed by acyl-[acyl-carrier protein] desaturase: EIB73_02640.
- Stearoyl-CoA => Oleoyl-CoA. Stearoyl-CoA + 2 Ferrocytochrome b5 + Oxygen + 2 H+ <=> Oleoyl-CoA + 2 Ferricytochrome b5 + 2 H2O (R02222, EC 1.14.19.1). Catalysed by stearoyl-CoA desaturase (Delta-9 desaturase): EIB73_06215.
- Palmitoyl-CoA => Palmitoleoyl-CoA. Palmitoyl-CoA + 2 Ferrocytochrome b5 + Oxygen + 2 H+ <=> Palmitoleoyl-CoA + 2 Ferricytochrome b5 + 2 H2O (R12173, EC 1.14.19.1). Catalysed by stearoyl-CoA desaturase (Delta-9 desaturase): EIB73_06215.
